One subsystem of EMBL GEMs Corynebacterium freiburgense DSM 45254, a genome-scale metabolic model of Corynebacterium freiburgense DSM 45254: 3 reactions and 3 genes.
The model file names no subsystems; reactions are grouped by the subsystem or pathway that their identifiers have in BiGG, VMH, KEGG or MetaCyc, so a group may be only a fragment of its pathway.

1. Acyl Carrier Protein Synthase, EC 3.6.1.-
   Coenzyme A + H2O → 2 H+ + Pantetheine 4'-phosphate + Adenosine 3',5'-bisphosphate  (cytosol)
   Genes: WP_027011668.1

2. 2C-methyl-D-erythritol 2,4 cyclodiphosphate dehydratase
   2-C-methyl-D-erythritol 2,4-cyclodiphosphate + H+ + Ferredoxin (reduced form 4:2) → 1-hydroxy-2-methyl-2-(E)-butenyl 4-diphosphate + H2O + Ferredoxin (oxidized form 4:2)  (cytosol)
   Genes: WP_027012042.1

3. Phosphopantothenate-cysteine ligase, EC 6.3.2.5
   D-4'-Phosphopantothenate + CTP + L-Cysteine → N-((R)-4-Phosphopantothenoyl)-L-cysteine + CDP + H+ + Phosphate  (cytosol)
   Genes: WP_027012251.1

Subsystem: Vitamins and Cofactor Biosynthesis